MapMan bin: RNA processing > RNA 3'-end processing > mRNA polyadenylation > Cleavage and Polyadenylation Specificity Factor (CPSF) complex
Species: Musa acuminata
Database: MapMan bin assignment (PLAZA 5.0)
Identifier: 16.3.1.2
Parent bin: RNA processing > RNA 3'-end processing > mRNA polyadenylation
Child terms with annotated genes: RNA processing > RNA 3'-end processing > mRNA polyadenylation > Cleavage and Polyadenylation Specificity Factor (CPSF) complex > component CPSF160/Yhh1 (1); RNA processing > RNA 3'-end processing > mRNA polyadenylation > Cleavage and Polyadenylation Specificity Factor (CPSF) complex > phosphatase component Ssu72 (2); RNA processing > RNA 3'-end processing > mRNA polyadenylation > Cleavage and Polyadenylation Specificity Factor (CPSF) complex > component CPSF100/Ydh1 (1); RNA processing > RNA 3'-end processing > mRNA polyadenylation > Cleavage and Polyadenylation Specificity Factor (CPSF) complex > nuclease component CPSF73-I (1); RNA processing > RNA 3'-end processing > mRNA polyadenylation > Cleavage and Polyadenylation Specificity Factor (CPSF) complex > nuclease component CPSF73-II (1); RNA processing > RNA 3'-end processing > mRNA polyadenylation > Cleavage and Polyadenylation Specificity Factor (CPSF) complex > component CPSF30/Yth1 (2); RNA processing > RNA 3'-end processing > mRNA polyadenylation > Cleavage and Polyadenylation Specificity Factor (CPSF) complex > component Fip1 (2); RNA processing > RNA 3'-end processing > mRNA polyadenylation > Cleavage and Polyadenylation Specificity Factor (CPSF) complex > component Pfs2/FY (1); RNA processing > RNA 3'-end processing > mRNA polyadenylation > Cleavage and Polyadenylation Specificity Factor (CPSF) complex > ubiquitin ligase component PQT3/MPE1 (3); RNA processing > RNA 3'-end processing > mRNA polyadenylation > Cleavage and Polyadenylation Specificity Factor (CPSF) complex > component Symplekin/Pta1 (3)

RNA processing > RNA 3'-end processing > mRNA polyadenylation > Cleavage and Polyadenylation Specificity Factor (CPSF) complex > component CPSF160/Yhh1 (1):
Ma11_g15170

RNA processing > RNA 3'-end processing > mRNA polyadenylation > Cleavage and Polyadenylation Specificity Factor (CPSF) complex > phosphatase component Ssu72 (2):
Ma11_g10350, Ma08_g30820

RNA processing > RNA 3'-end processing > mRNA polyadenylation > Cleavage and Polyadenylation Specificity Factor (CPSF) complex > component CPSF100/Ydh1 (1):
Ma01_g08700

RNA processing > RNA 3'-end processing > mRNA polyadenylation > Cleavage and Polyadenylation Specificity Factor (CPSF) complex > nuclease component CPSF73-I (1):
Ma06_g02120

RNA processing > RNA 3'-end processing > mRNA polyadenylation > Cleavage and Polyadenylation Specificity Factor (CPSF) complex > nuclease component CPSF73-II (1):
Ma03_g07480

RNA processing > RNA 3'-end processing > mRNA polyadenylation > Cleavage and Polyadenylation Specificity Factor (CPSF) complex > component CPSF30/Yth1 (2):
Ma09_g31000, Ma06_g21140

RNA processing > RNA 3'-end processing > mRNA polyadenylation > Cleavage and Polyadenylation Specificity Factor (CPSF) complex > component Fip1 (2):
Ma04_g14550, Ma07_g28470

RNA processing > RNA 3'-end processing > mRNA polyadenylation > Cleavage and Polyadenylation Specificity Factor (CPSF) complex > component Pfs2/FY (1):
Ma04_g35870

RNA processing > RNA 3'-end processing > mRNA polyadenylation > Cleavage and Polyadenylation Specificity Factor (CPSF) complex > ubiquitin ligase component PQT3/MPE1 (3):
Ma03_g32170, Ma04_g10660, Ma07_g28880

RNA processing > RNA 3'-end processing > mRNA polyadenylation > Cleavage and Polyadenylation Specificity Factor (CPSF) complex > component Symplekin/Pta1 (3):
Ma06_g17130, Ma08_g32270, Ma08_g32260
